Organism: Moellerella wisconsensis W65, genome GCF_022592395.1 (Gammaproteobacteria); 8 of 9 orthologous groups of one pathway present.

- SecA, Preprotein translocase subunit SecA (COG0653): MNY66_RS11195 (WP_241500870.1, 903 aa)
- SecB, Preprotein translocase subunit SecB (COG1952): MNY66_RS15485 (WP_047255843.1, 157 aa)
- SecE, Preprotein translocase subunit SecE (COG0690): MNY66_RS01230 (WP_047254792.1, 128 aa)
- SecG, Protein translocase subunit SecG (COG1314): MNY66_RS14355 (WP_047257508.1, 112 aa)
- SecY, Preprotein translocase subunit SecY (COG0201): MNY66_RS15050 (WP_047254578.1, 441 aa)
- Srp, Signal recognition particle GTPase Srp/Ffh (COG0541): MNY66_RS03435 (WP_241501443.1, 453 aa)
- FtsY, Signal recognition particle GTPase FtsY (COG0552): MNY66_RS01945 (WP_241501853.1, 676 aa)
- YidC, Membrane protein insertase Oxa1/YidC/SpoIIIJ (COG0706): MNY66_RS15730 (WP_047254776.1, 546 aa)
Not found in this genome: Oxa1 (COG1422)

Pathway or system: Sec pathway.
